70346.7 (emmamglass/ProbioticsAndWomensHealth): Thiamine metabolism
Organism: Acinetobacter variabilis
10 reactions and 14 genes.
The model file names no subsystems; reactions are grouped by the subsystem or pathway that their identifiers have in BiGG, VMH, KEGG or MetaCyc, so a group may be only a fragment of its pathway.
Gene identifiers with a prefix, such as alw:FOB21_13495, appear to be sequence matches in KEGG and can belong to other species.

1. glycine oxidase, EC 1.4.3.19
   Glycine => Iminoglycine + 2 H+  (cytosol)
   Genes: alw:FOB21_13495

2. Hydroxymethylpyrimidine Kinase (Phosphorylating), EC 2.7.1.49
   Toxopyrimidine + ATP <=> ADP + H+ + 4-Amino-5-phosphomethyl-2-methylpyrimidine  (cytosol)
   Genes: alw:FOB21_06380

3. Hydroxymethylpyrimidine Phosphokinase, EC 2.7.4.7
   4-Amino-5-phosphomethyl-2-methylpyrimidine + ATP <=> ADP + 4-Amino-2-methyl-5-diphosphomethylpyrimidine  (cytosol)
   Genes: alw:FOB21_06380

4. Tmp-Ppase, EC 2.5.1.3
   4-Methyl-5--2-phosphoethyl-thiazole + 4-Amino-2-methyl-5-diphosphomethylpyrimidine + H+ <=> PPi + Thiamine phosphate  (cytosol)
   Genes: pbk:Back11_63430 or asj:AsACE_CH01119 or buu:WS70_26405

5. Rxnqt-4191.D, EC 3.1.3.-, 3.1.3.100, 3.1.3.2
   Thiamine phosphate + H2O => Thiamin + Phosphate + H+  (cytosol)
   Genes: llm:llmg_1854 or psuu:Psuf_007680 or ajo:RZ95_11500 or asj:AsACE_CH00494 or awu:BEN71_05905

6. Thiamin Diphosphate Phosphohydrolase, EC 3.6.1.15
   TPP + H2O <=> Phosphate + H+ + Thiamine phosphate  (cytosol)
   Genes: psuu:Psuf_007680 or asj:AsACE_CH00494

7. ATP:thiamin-phosphate phosphotransferase, EC 2.7.4.16
   ATP + Thiamine phosphate => ADP + TPP  (cytosol)
   Genes: alw:FOB21_09380

8. Thiamin Hydrolase, EC 3.5.99.2
   4-Methyl-5--2-hydroxyethyl-thiazole + Toxopyrimidine => H2O + Thiamin  (cytosol)
   Genes: asj:AsACE_CH00174

9. 1-Deoxy-D-Xylulose-5-Phosphate Synthase, EC 2.2.1.7
   Pyruvate + H+ + Glyceraldehyde3-phosphate => CO2 + 1-deoxy-D-xylulose5-phosphate  (cytosol)
   Genes: alw:FOB21_07680

10. Hydroxyethylthiazole Kinase, EC 2.7.1.50
   ATP + 4-Methyl-5--2-hydroxyethyl-thiazole <=> ADP + H+ + 4-Methyl-5--2-phosphoethyl-thiazole  (cytosol)
   Genes: alw:FOB21_03005